Organism: Medicago truncatula
Source: MapMan bin assignment (PLAZA 5.0)

Genes assigned to this bin (1):
- Medtr4g120470

MapMan bin: Protein biosynthesis > ribosome biogenesis > rRNA biosynthesis > ITS2 rRNA removal > rRNA processing factor (APUM24)
Identifier: 17.1.1.9.3
Parent bin: Protein biosynthesis > ribosome biogenesis > rRNA biosynthesis > ITS2 rRNA removal
